Nitrate reduction (assimilation) in Neotamlana sedimentorum

Class: Nitrogen metabolism. Proteins placed by automatic annotation (unreviewed entries).

Other members. Genes: PW52_02715 (A0A0D7WBM4)
